# DNA replication - Hibiscus syriacus (Rose-of-Sharon)
KEGG pathway hsyr03030
Organism: Hibiscus syriacus (Rose-of-Sharon) (Eukaryotes > Plants > Eudicots > Mallow family)
Derived from the reference map by orthology, which does not show that the pathway is active here.
Class: Genetic Information Processing > Replication and repair

Genes
  120161684: DNA replication licensing factor MCM5-like [K02209; EC 5.6.2.3]
  120136453: DNA replication licensing factor MCM7 [K02210; EC 5.6.2.3]
  120141199: DNA replication licensing factor MCM7-like [K02210; EC 5.6.2.3]
  120133923: LOW QUALITY PROTEIN: uncharacterized protein LOC120133923 [K02212; EC 5.6.2.3]
  120202301: LOW QUALITY PROTEIN: DNA replication licensing factor MCM4-like [K02212; EC 5.6.2.3]
  120173280: DNA polymerase alpha catalytic subunit-like [K02320; EC 2.7.7.7]
  120206878: DNA polymerase alpha catalytic subunit-like [K02320; EC 2.7.7.7]
  120198320: DNA polymerase alpha subunit B [K02321]
  120148367: LOW QUALITY PROTEIN: DNA polymerase epsilon catalytic subunit A-like [K02324; EC 2.7.7.7]
  120156933: LOW QUALITY PROTEIN: DNA polymerase epsilon catalytic subunit A-like [K02324; EC 2.7.7.7]
  120219071: DNA polymerase epsilon subunit B-like [K02325; EC 2.7.7.7]
  120131929: DNA polymerase epsilon subunit 3-like [K02326; EC 2.7.7.7]
  120123266: LOW QUALITY PROTEIN: DNA polymerase delta catalytic subunit-like [K02327; EC 2.7.7.7]
  120169661: DNA polymerase delta small subunit-like [K02328]
  120177759: DNA polymerase delta small subunit-like [K02328]
  120160446: DNA polymerase I A, chloroplastic/mitochondrial-like [K02335; EC 2.7.7.7]
  120198424: DNA polymerase I A, chloroplastic/mitochondrial-like [K02335; EC 2.7.7.7]
  120191187: DNA replication licensing factor MCM2-like [K02540; EC 5.6.2.3]
  120205384: DNA replication licensing factor MCM2-like [K02540; EC 5.6.2.3]
  120131484: DNA replication licensing factor MCM3-like [K02541; EC 5.6.2.3]
  120148433: DNA replication licensing factor MCM3-like [K02541; EC 5.6.2.3]
  120123140: LOW QUALITY PROTEIN: DNA replication licensing factor MCM6-like [K02542; EC 5.6.2.3]
  120178000: DNA replication licensing factor MCM6-like [K02542; EC 5.6.2.3]
  120173273: DNA primase small subunit-like [K02684; EC 2.7.7.102]
  120186810: DNA primase small subunit-like [K02684; EC 2.7.7.102]
  120193692: DNA primase small subunit-like isoform X1 [K02684; EC 2.7.7.102]
  120139924: single-stranded DNA-binding protein, mitochondrial-like [K03111]
  120207808: single-stranded DNA-binding protein, mitochondrial-like [K03111]
  120207883: single-stranded DNA-binding protein, mitochondrial [K03111]
  120143972: uncharacterized protein LOC120143972 [K03504]
  120219437: uncharacterized protein LOC120219437 [K03504]
  120113702: DNA polymerase delta subunit 4-like [K03505]
  120121461: uncharacterized protein LOC120121461 [K03505]
  120123442: DNA polymerase delta subunit 4-like isoform X1 [K03505]
  120129146: uncharacterized protein LOC120129146 isoform X1 [K03505]
  120153976: uncharacterized protein LOC120153976 [K03505]
  120170122: DNA polymerase delta subunit 4-like [K03505]
  120170130: DNA polymerase delta subunit 4-like [K03505]
  120129034: flap endonuclease 1-like [K04799; EC 3.1.-.-]
  120181811: flap endonuclease 1-like [K04799; EC 3.1.-.-]
  120213108: flap endonuclease 1-like isoform X1 [K04799; EC 3.1.-.-]
  120141994: proliferating cell nuclear antigen-like [K04802]
  120142191: proliferating cell nuclear antigen-like [K04802]
  120143105: proliferating cell nuclear antigen-like [K04802]
  120158512: proliferating cell nuclear antigen-like [K04802]
  120160021: proliferating cell nuclear antigen-like [K04802]
  120161675: proliferating cell nuclear antigen-like [K04802]
  120167898: proliferating cell nuclear antigen [K04802]
  120169677: proliferating cell nuclear antigen-like [K04802]
  120170420: proliferating cell nuclear antigen-like [K04802]
  120171552: proliferating cell nuclear antigen-like [K04802]
  120171821: proliferating cell nuclear antigen-like [K04802]
  120194275: proliferating cell nuclear antigen 2-like [K04802]
  120199312: proliferating cell nuclear antigen-like [K04802]
  120115803: replication protein A 70 kDa DNA-binding subunit B-like [K07466]
  120158646: replication protein A 70 kDa DNA-binding subunit B-like [K07466]
  120162325: replication protein A 70 kDa DNA-binding subunit A-like [K07466]
  120164764: replication protein A 70 kDa DNA-binding subunit A-like [K07466]
  120166293: replication protein A 70 kDa DNA-binding subunit A-like [K07466]
  120174322: replication protein A 70 kDa DNA-binding subunit A-like [K07466]
  120192582: replication protein A 70 kDa DNA-binding subunit A-like isoform X1 [K07466]
  120132079: replication protein A 32 kDa subunit A-like [K10739]
  120132289: replication protein A 32 kDa subunit B-like isoform X1 [K10739]
  120132308: replication protein A 32 kDa subunit B-like isoform X1 [K10739]
  120157040: replication protein A 32 kDa subunit B-like [K10739]
  120179086: replication protein A 32 kDa subunit B-like [K10739]
  120182152: replication protein A 32 kDa subunit B-like [K10739]
  120158111: replication protein A 14 kDa subunit B-like [K10740]
  120173191: replication protein A 14 kDa subunit B-like [K10740]
  120183892: replication protein A 14 kDa subunit B-like [K10740]
  120202702: replication protein A 14 kDa subunit B-like [K10740]
  120138503: DNA replication ATP-dependent helicase/nuclease JHS1 [K10742; EC 5.6.2.3, 3.1.-.-]
  120157767: LOW QUALITY PROTEIN: ribonuclease H2 subunit A-like [K10743; EC 3.1.26.4]
  120219115: ribonuclease H2 subunit A-like [K10743; EC 3.1.26.4]
  120113512: DNA ligase 1-like [K10747; EC 6.5.1.1, 6.5.1.6, 6.5.1.7]
  120206322: DNA ligase 1-like [K10747; EC 6.5.1.1, 6.5.1.6, 6.5.1.7]
  120195781: LOW QUALITY PROTEIN: replication factor C subunit 1-like [K10754]
  120204352: LOW QUALITY PROTEIN: replication factor C subunit 1-like [K10754]
  120117412: replication factor C subunit 2 [K10755]
  120143126: replication factor C subunit 2-like isoform X1 [K10755]
  120169112: replication factor C subunit 4-like [K10755]
  120181561: replication factor C subunit 4-like [K10755]
  120199325: replication factor C subunit 2-like [K10755]
  120121399: replication factor C subunit 3-like [K10756]
  120123631: replication factor C subunit 3-like [K10756]
  120129117: replication factor C subunit 3 isoform X1 [K10756]
  120130054: replication factor C subunit 3-like [K10756]
  120141786: uncharacterized protein LOC120141786 [K10756]
  120153033: uncharacterized protein LOC120153033 [K10756]
  120154352: replication factor C subunit 5-like [K10756]
  120163246: replication factor C subunit 3-like [K10756]
  120180390: replication factor C subunit 5-like [K10756]
  120183776: uncharacterized protein LOC120183776 [K10756]
  120195002: replication factor C subunit 3-like [K10756]
  120200748: replication factor C subunit 3-like [K10756]
